Organism: Neoluteolibacter luteus. Proteins placed by automatic annotation (unreviewed entries).

Other members. Genes: guaA (HHL09_20560, A0A858RNJ4)

Pathway: GMP biosynthesis (purine metabolism) in Neoluteolibacter luteus.
